Human cytomegalovirus infection - Pongo abelii (Sumatran orangutan)
KEGG pathway pon05163
Organism: Pongo abelii (Sumatran orangutan) (Eukaryotes > Animals > Mammals > Primates)
Genes are placed on KEGG's reference pathway by orthology. The organism may not use every step.
Class: Human Diseases > Infectious disease: viral

Human cytomegalovirus (HCMV) is an enveloped, double-stranded DNA virus that is a member of beta-herpesvirus family. HCMV is best known for causing significant morbidity and mortality in immunocompromised populations. As with other herpesviruses, HCMV gB and gH/gL envelope glycoproteins are essential for virus entry. HCMV gB could activate the PDGFRA, and induce activation of the oncogenic PI3-K/AKT pathway. Though it is unlikely that HCMV by itself can act as an oncogenic factor, HCMV may have an oncomodulatory role, to catalyze an oncogenic process that has already been initiated. US28, one of the four HCMV-encoded vGPCRs (US27, US28, UL33 and UL78), also has a specific role in the oncomodulatory properties. In addition, HCMV has developed numerous mechanisms for manipulating the host immune system. The virally encoded US2, US3, US6 and US11 gene products all interfere with major histocompatibility complex (MHC) class I antigen presentation. HCMV encodes several immediate early (IE) antiapoptotic proteins (IE1, IE2, vMIA and vICA). These proteins might avoid immune clearance of infected tumor cells by cytotoxic lymphocytes and NK cells.

Interactions and regulation (reference wiring, genes placed by orthology):
PDGFRA activates PIK3CB group (PIK3CB, PIK3CA, PIK3CD, PIK3R3, PIK3R1, PIK3R2) and GRB2.
GRB2 activates SOS2/SOS1.
SOS2/SOS1 activates HRAS/KRAS/NRAS.
HRAS/KRAS/NRAS activates RAF1.
RAF1 activates MAP2K1/MAP2K2 by phosphorylation.
MAP2K1/MAP2K2 activates MAPK1/MAPK3 by phosphorylation.
MAPK1/MAPK3 activates ELK1 and SP1.
PIK3CB group activates Phosphatidylinositol-3,4,5-trisphosphate.
Phosphatidylinositol-3,4,5-trisphosphate activates AKT2/AKT3/AKT1.
AKT2/AKT3/AKT1 activates IKBKG/CHUK/IKBKB by phosphorylation.
AKT2/AKT3/AKT1 inhibits the complex of TSC2 + TSC1.
The complex of TSC2 + TSC1 inhibits RHEB.
RHEB activates MTOR.
MTOR inhibits EIF4EBP1 by phosphorylation.
MTOR activates RPS6KB2/RPS6KB1/100462008 [RPS6KB] by phosphorylation.
IKBKG/CHUK/IKBKB indirectly activates NFKB1/RELA.
EGFR activates GRB2.
EGFR indirectly activates PIK3CB group.
TNF activates TNFRSF1A.
TNFRSF1A activates the complex of RIPK1 + TRADD + TRAF5 + TRAF2.
The complex of RIPK1 + TRADD + TRAF5 + TRAF2 activates CHUK/IKBKB/IKBKG.
CHUK/IKBKB/IKBKG phosphorylates NFKBIA.
NFKBIA dissociates from NFKB1/RELA.
NFKB1/RELA induces expression of CCL2, CCL5, CXCL8/100437488 [IL8]/112128505 [IL8] and IL6.
The complex of ITGAV + ITGB3 activates SRC.
SRC activates RAC1/RAC2/RAC3.
RAC1/RAC2/RAC3 inhibits RHOA.
CGAS activates Cyclic GMP-AMP.
Cyclic GMP-AMP activates STING1.
STING1 activates TBK1.
TBK1 activates IRF3 by phosphorylation.
IRF3 induces expression of IFNA8 group (IFNA8, IFNA2, IFNA6, IFNA21, 100459543 [IFNA], 100434796 [IFNA], 100435169 [IFNA], 100438871 [IFNA], 100432153 [IFNA], 100445711 [IFNA], 100438149 [IFNA], 100437034 [IFNA], 100433301 [IFNA], 112134962 [IFNA], 100443523 [IFNA]) and IFNB1.
IL1B activates IL1R1.
IL1R1 indirectly activates CHUK/IKBKB/IKBKG.
GNB1 group (GNB1, GNB2, GNB3, GNB4, GNB5, GNG2, GNG3, GNG4, GNG5, GNG7, GNG8, GNG10, GNG11, GNG12, GNG14, GNG13, GNGT1, GNGT2) activates PIK3CB group.
AKT2/AKT3/AKT1 activates CHUK/IKBKB/IKBKG by phosphorylation.
GNAQ/GNA11 activates PLCB2 group (PLCB2, PLCB3, PLCB1, PLCB4).
PLCB2 group activates D-myo-Inositol 1,4,5-trisphosphate and Diacylglycerol.
D-myo-Inositol 1,4,5-trisphosphate activates ITPR1/ITPR2/ITPR3.
Calcium cation activates CALML5 group (CALML5, CALML3, CALML6, CALM1, CALM2, CALM3, CALML4, 100455662 [CALM], 103892390 [CALM]).
CALML5 group binds PPP3CA group (PPP3CA, PPP3CC, PPP3CB, PPP3R2, PPP3R1).
PPP3CA group activates NFATC1 group (NFATC1, NFATC2, NFATC3, NFATC4) by dephosphorylation.
NFATC1 group induces expression of CXCL8/100437488 [IL8]/112128505 [IL8] and PTGS2.
PTGS2 indirectly activates Prostaglandin E2.
Prostaglandin E2 activates PTGER1 group (PTGER1, PTGER2, PTGER3, PTGER4).
PTGER1 group activates GNAS, GNAI3 group (GNAI3, GNAI1, GNAI2, GNAO1) and GNB1 group.
PIK3CB group indirectly activates AKT2/AKT3/AKT1.
AKT2/AKT3/AKT1 inhibits GSK3B.
GSK3B inhibits CTNNB1.
CTNNB1 induces expression of CCND1 and MYC.
GNAI3 group inhibits ADCY1 group (ADCY1, ADCY2, ADCY3, ADCY4, ADCY5, ADCY6, ADCY7, ADCY8, ADCY9).
ADCY1 group indirectly activates PRKACB/PRKACG/PRKACA.
PRKACB/PRKACG/PRKACA indirectly activates CTNNB1.
GNAS activates ADCY1 group.
GNA12/GNA13 activates ARHGEF1 group (ARHGEF1, ARHGEF11, ARHGEF12, AKAP13).
ARHGEF1 group activates RHOA.
RHOA activates ROCK1/ROCK2.
ROCK1/ROCK2 activates CTNNB1.
IL6 activates IL6R.
IL6R activates JAK1.
JAK1 activates STAT3.
STAT3 induces expression of CCND1, PTGS2 and VEGFA.
GNB1 group activates PLCB2 group.
GNB1 group indirectly activates RHOA.
RHOA indirectly activates MAP2K6.
MAP2K6 activates MAPK14 group (MAPK14, MAPK13, MAPK12, MAPK11).
MAPK14 group indirectly activates CREB1 group (CREB1, ATF2, ATF4, CREB3L1, CREB3L4, CREB3, CREB3L2, CREB3L3, CREB5, ATF6B, 100431578 [ATF4]).
CXCL12 activates CXCR4.
CXCR4 activates GNB1 group.
PRKACB/PRKACG/PRKACA activates CREB1 group.
Calcium cation activates PRKCA/PRKCB/PRKCG.
PRKCA/PRKCB/PRKCG indirectly activates PTK2B.
PTK2B activates the complex of PTK2 + CRK/CRKL + BCAR1 + PXN.
IL10RA/IL10RB activates JAK1.
The complex of TAP1/TAP2 + TAPBP binds the complex of PDIA3 + CALR.
The complex of PDIA3 + CALR binds DKFZP469M1914 group (DKFZP469M1914, DKFZP469I0912, 100432875 [MHC1], 100456603 [MHC1], 100440558 [MHC1], 100438533 [MHC1], 100435866 [MHC1], 100450716 [MHC1], 100452132 [MHC1], 100435133 [MHC1], 100449631 [MHC1]).
DKFZP469M1914 group binds B2M.
CDKN2A inhibits MDM2.
MDM2 inhibits TP53.
TP53 induces expression of CDKN1A.
CDKN1A inhibits the complex of CDK4/CDK6 + CCND1.
The complex of CDK4/CDK6 + CCND1 phosphorylates RB1.
RB1 dissociates from E2F1/E2F2/E2F3.
CCL5 activates CCR1/CCR3/CCR5.
CDKN2A inhibits the complex of CDK4/CDK6 + CCND1.
TNFRSF1A binds TRADD.
TRADD activates FADD.
FADD activates CASP8.
CASP8 activates BID and CASP3.
BID activates BAX and BAK1/100460189 [BAK].
BAK1/100460189 [BAK] activates CYCS group (CYCS, 100462404 [CYC], 112128551 [CYC], 100445149 [CYC], 112128607 [CYC], 112130824 [CYC], 112132396 [CYC], 112133797 [CYC], 112134675 [CYC], 112134685 [CYC], 112134371 [CYC], 112134960 [CYC], 112135506 [CYC]).
CYCS group activates CASP9.
CASP9 activates CASP3.
BAX activates CYCS group.

Genes:
PDGFRA (100431735): platelet-derived growth factor receptor alpha isoform X2 [K04363; EC 2.7.10.1]
PIK3CB (100432846): phosphatidylinositol 4,5-bisphosphate 3-kinase catalytic subunit beta isoform isoform X1 [K00922; EC 2.7.1.153]
PIK3CA (100453779): phosphatidylinositol 4,5-bisphosphate 3-kinase catalytic subunit alpha isoform [K00922; EC 2.7.1.153]
PIK3CD (103889133): phosphatidylinositol 4,5-bisphosphate 3-kinase catalytic subunit delta isoform isoform X1 [K00922; EC 2.7.1.153]
PIK3R3 (100174298): phosphatidylinositol 3-kinase regulatory subunit gamma [K02649]
PIK3R1 (100173589): phosphatidylinositol 3-kinase regulatory subunit alpha [K02649]
PIK3R2 (100437617): phosphatidylinositol 3-kinase regulatory subunit beta [K02649]
AKT2 (100454279): RAC-beta serine/threonine-protein kinase isoform X3 [K04456; EC 2.7.11.1]
AKT3 (100448114): RAC-gamma serine/threonine-protein kinase isoform X1 [K04456; EC 2.7.11.1]
AKT1 (100442100): RAC-alpha serine/threonine-protein kinase isoform X2 [K04456; EC 2.7.11.1]
TSC1 (100147742): hamartin [K07206]
TSC2 (100441126): tuberin isoform X6 [K07207]
RHEB (100447214): GTP-binding protein Rheb isoform X2 [K07208]
MTOR (100456786): serine/threonine-protein kinase mTOR [K07203; EC 2.7.11.1]
EIF4EBP1 (100455169): eukaryotic translation initiation factor 4E-binding protein 1 [K07205]
100462008: LOW QUALITY PROTEIN: ribosomal protein S6 kinase beta-1 [K04688; EC 2.7.11.1]
RPS6KB2 (100459428): ribosomal protein S6 kinase beta-2 isoform X2 [K04688; EC 2.7.11.1]
RPS6KB1 (100456988): ribosomal protein S6 kinase beta-1 isoform X1 [K04688; EC 2.7.11.1]
CHUK (100174735): inhibitor of nuclear factor kappa-B kinase subunit alpha [K04467; EC 2.7.11.10]
IKBKB (100440586): inhibitor of nuclear factor kappa-B kinase subunit beta isoform X5 [K07209; EC 2.7.11.10]
IKBKG (100449496): NF-kappa-B essential modulator isoform X1 [K07210]
NFKB1 (100461595): nuclear factor NF-kappa-B p105 subunit isoform X3 [K02580]
RELA (100456049): transcription factor p65 isoform X1 [K04735]
EGFR (100459280): epidermal growth factor receptor isoform X1 [K04361; EC 2.7.10.1]
GRB2 (100173972): growth factor receptor-bound protein 2 [K04364]
SOS2 (100434331): son of sevenless homolog 2 isoform X1 [K03099]
SOS1 (100458733): son of sevenless homolog 1 isoform X1 [K03099]
HRAS (100459427): GTPase HRas isoform X1 [K02833]
KRAS (100462513): GTPase KRas isoform X1 [K07827]
NRAS (100174317): GTPase NRas [K07828]
RAF1 (100173732): RAF proto-oncogene serine/threonine-protein kinase [K04366; EC 2.7.11.1]
MAP2K1 (100446021): dual specificity mitogen-activated protein kinase kinase 1 [K04368; EC 2.7.12.2]
MAP2K2 (100450988): dual specificity mitogen-activated protein kinase kinase 2 isoform X1 [K04369; EC 2.7.12.2]
MAPK1 (100169740): mitogen-activated protein kinase 1 [K04371; EC 2.7.11.24]
MAPK3 (100431824): mitogen-activated protein kinase 3 [K04371; EC 2.7.11.24]
ELK1 (100432611): ETS domain-containing protein Elk-1 isoform X1 [K04375]
SP1 (100440745): transcription factor Sp1 isoform X1 [K04684]
ITGAV (100451792): integrin alpha-V isoform X1 [K06487]
ITGB3 (100445345): integrin beta-3 isoform X2 [K06493]
SRC (100436498): proto-oncogene tyrosine-protein kinase Src isoform X1 [K05704; EC 2.7.10.2]
RAC1 (100443271): ras-related C3 botulinum toxin substrate 1 isoform X2 [K04392]
RAC2 (100431483): ras-related C3 botulinum toxin substrate 2 [K07860]
RAC3 (112129584): ras-related C3 botulinum toxin substrate 3 isoform X1 [K07861]
RHOA (100171605): transforming protein RhoA [K04513]
CGAS (100456001): cyclic GMP-AMP synthase isoform X1 [K17834; EC 2.7.7.86]
STING1 (100459760): stimulator of interferon genes protein [K12654]
TBK1 (100433568): serine/threonine-protein kinase TBK1 isoform X2 [K05410; EC 2.7.11.10]
IRF3 (100441280): interferon regulatory factor 3 isoform X1 [K05411]
100459543: interferon alpha-10 [K05414]
IFNA8 (100432532): interferon alpha-8 [K05414]
IFNA2 (100432906): interferon alpha-2 [K05414]
IFNA6 (100434036): interferon alpha-6 [K05414]
100434796: interferon alpha-5 [K05414]
100435169: interferon alpha-14 [K05414]
100438871: interferon alpha-17-like [K05414]
IFNA21 (100439978): interferon alpha-21 [K05414]
100432153: interferon alpha-1/13 [K05414]
100445711: interferon alpha-10-like [K05414]
100438149: interferon alpha-4-like [K05414]
100437034: interferon alpha-4-like [K05414]
100433301: interferon alpha-1/13-like [K05414]
112134962: interferon alpha-10-like [K05414]
100443523: interferon alpha-4-like [K05414]
IFNB1 (100441074): interferon beta [K05415]
TNF (100447558): tumor necrosis factor [K03156]
TNFRSF1A (100438667): tumor necrosis factor receptor superfamily member 1A [K03158]
RIPK1 (100449028): receptor-interacting serine/threonine-protein kinase 1 isoform X2 [K02861; EC 2.7.11.1]
TRADD (100442719): tumor necrosis factor receptor type 1-associated DEATH domain protein isoform X1 [K03171]
TRAF5 (100453867): TNF receptor-associated factor 5 isoform X2 [K09849]
TRAF2 (100458089): TNF receptor-associated factor 2 [K03173; EC 2.3.2.27]
IL1B (100454379): interleukin-1 beta [K04519]
IL1R1 (100172810): interleukin-1 receptor type 1 precursor [K04386]
NFKBIA (100459445): NF-kappa-B inhibitor alpha [K04734]
CCL2 (100172740): C-C motif chemokine 2 precursor [K14624]
CCL5 (100435461): C-C motif chemokine 5 [K12499]
CXCL8 (100437111): interleukin-8 [K10030]
100437488: LOW QUALITY PROTEIN: interleukin-8 [K10030]
112128505: interleukin-8 [K10030]
IL6 (100453941): interleukin-6 isoform X2 [K05405]
GNB1 (100173664): guanine nucleotide-binding protein G(I)/G(S)/G(T) subunit beta-1 [K04536]
GNB2 (100458183): guanine nucleotide-binding protein G(I)/G(S)/G(T) subunit beta-2 [K04537]
GNB3 (100453483): guanine nucleotide-binding protein G(I)/G(S)/G(T) subunit beta-3 isoform X2 [K07825]
GNB4 (100455858): guanine nucleotide-binding protein subunit beta-4 [K04538]
GNB5 (100171833): guanine nucleotide-binding protein subunit beta-5 [K04539]
GNG2 (100172647): guanine nucleotide-binding protein G(I)/G(S)/G(O) subunit gamma-2 [K07826]
GNG3 (100453366): guanine nucleotide-binding protein G(I)/G(S)/G(O) subunit gamma-3 [K04540]
GNG4 (100190818): guanine nucleotide-binding protein G(I)/G(S)/G(O) subunit gamma-4 [K04541]
GNG5 (100171710): guanine nucleotide-binding protein G(I)/G(S)/G(O) subunit gamma-5 [K04542]
GNG7 (100453407): guanine nucleotide-binding protein G(I)/G(S)/G(O) subunit gamma-7 [K04543]
GNG8 (112130221): guanine nucleotide-binding protein G(I)/G(S)/G(O) subunit gamma-8 [K04544]
GNG10 (100433177): guanine nucleotide-binding protein G(I)/G(S)/G(O) subunit gamma-10 [K04545]
GNG11 (100439475): guanine nucleotide-binding protein G(I)/G(S)/G(O) subunit gamma-11 isoform X2 [K04546]
GNG12 (100173039): guanine nucleotide-binding protein G(I)/G(S)/G(O) subunit gamma-12 [K04347]
GNG14 (112130240): LOW QUALITY PROTEIN: putative guanine nucleotide-binding protein G(I)/G(S)/G(O) subunit gamma-14 [K04347]
GNG13 (112129369): guanine nucleotide-binding protein G(I)/G(S)/G(O) subunit gamma-13 [K04547]
GNGT1 (100439849): guanine nucleotide-binding protein G(T) subunit gamma-T1 isoform X1 [K04548]
GNGT2 (100452739): guanine nucleotide-binding protein G(I)/G(S)/G(O) subunit gamma-T2 [K04549]
GNAQ (100458686): guanine nucleotide-binding protein G(q) subunit alpha isoform X1 [K04634]
GNA11 (100460338): guanine nucleotide-binding protein subunit alpha-11 [K04635]
PLCB2 (100458716): 1-phosphatidylinositol 4,5-bisphosphate phosphodiesterase beta-2 isoform X1 [K05858; EC 3.1.4.11]
PLCB3 (100460060): 1-phosphatidylinositol 4,5-bisphosphate phosphodiesterase beta-3 [K05858; EC 3.1.4.11]
PLCB1 (100434502): 1-phosphatidylinositol 4,5-bisphosphate phosphodiesterase beta-1 isoform X1 [K05858; EC 3.1.4.11]
PLCB4 (100461961): 1-phosphatidylinositol 4,5-bisphosphate phosphodiesterase beta-4 isoform X5 [K05858; EC 3.1.4.11]
ITPR1 (100445922): inositol 1,4,5-trisphosphate receptor type 1 isoform X1 [K04958]
ITPR2 (100434318): inositol 1,4,5-trisphosphate receptor type 2 isoform X1 [K04959]
ITPR3 (100434127): inositol 1,4,5-trisphosphate receptor type 3 isoform X1 [K04960]
CALML5 (100436432): calmodulin-like protein 5 [K02183]
CALML3 (100436811): calmodulin-like protein 3 [K02183]
CALML6 (100444426): calmodulin-like protein 6 isoform X1 [K02183]
CALM1 (100172680): calmodulin-1 [K02183]
CALM2 (100173214): calmodulin-2 [K02183]
CALM3 (100172890): calmodulin [K02183]
CALML4 (100451658): calmodulin-like protein 4 isoform X1 [K02183]
100455662: calmodulin-alpha-like [K02183]
103892390: calmodulin-like [K02183]
PPP3CA (100174530): protein phosphatase 3 catalytic subunit alpha [K04348; EC 3.1.3.16]
PPP3CC (100455542): serine/threonine-protein phosphatase 2B catalytic subunit gamma isoform isoform X1 [K04348; EC 3.1.3.16]
PPP3CB (100436675): serine/threonine-protein phosphatase 2B catalytic subunit beta isoform isoform X9 [K04348; EC 3.1.3.16]
PPP3R2 (100461146): calcineurin subunit B type 2 [K06268]
PPP3R1 (103889825): calcineurin subunit B type 1 [K06268]
NFATC1 (100436209): nuclear factor of activated T-cells, cytoplasmic 1 isoform X1 [K04446]
NFATC2 (100450332): nuclear factor of activated T-cells, cytoplasmic 2 isoform X1 [K17332]
NFATC3 (100458008): nuclear factor of activated T-cells, cytoplasmic 3 isoform X3 [K17333]
NFATC4 (100461543): LOW QUALITY PROTEIN: nuclear factor of activated T-cells, cytoplasmic 4 [K17334]
PTGS2 (100436566): prostaglandin G/H synthase 2 [K11987; EC 1.14.99.1]
GNAI3 (100456074): guanine nucleotide-binding protein G(i) subunit alpha-3 [K04630]
GNAI1 (100172679): guanine nucleotide-binding protein G(i) subunit alpha-1 [K04630]
GNAI2 (100458137): guanine nucleotide-binding protein G(i) subunit alpha-2 isoform X1 [K04630]
GNAO1 (100454626): guanine nucleotide-binding protein G(o) subunit alpha isoform X1 [K04534]
ADCY1 (100449504): adenylate cyclase type 1 [K08041; EC 4.6.1.1]
ADCY2 (100445431): adenylate cyclase type 2 isoform X2 [K08042; EC 4.6.1.1]
ADCY3 (100431221): adenylate cyclase type 3 isoform X1 [K08043; EC 4.6.1.1]
ADCY4 (100460806): adenylate cyclase type 4 [K08044; EC 4.6.1.1]
ADCY5 (100454138): adenylate cyclase type 5 isoform X1 [K08045; EC 4.6.1.1]
ADCY6 (100438178): adenylate cyclase type 6 isoform X2 [K08046; EC 4.6.1.1]
ADCY7 (100436577): adenylate cyclase type 7 [K08047; EC 4.6.1.1]
ADCY8 (100461383): adenylate cyclase type 8 isoform X1 [K08048; EC 4.6.1.1]
ADCY9 (103889530): adenylate cyclase type 9 isoform X1 [K08049; EC 4.6.1.1]
PRKACB (100174748): cAMP-dependent protein kinase catalytic subunit beta isoform 2 [K04345; EC 2.7.11.11]
PRKACG (100431906): cAMP-dependent protein kinase catalytic subunit gamma [K04345; EC 2.7.11.11]
PRKACA (100437102): cAMP-dependent protein kinase catalytic subunit alpha isoform X1 [K04345; EC 2.7.11.11]
CCL3 (100439532): C-C motif chemokine 3 [K05408]
100460653: C-C motif chemokine 3-like 1 [K05408]
100439906: C-C motif chemokine 4 isoform X4 [K12964]
100461018: C-C motif chemokine 4-like isoform X4 [K12964]
CX3CL1 (100172425): fractalkine precursor [K05508]
GNA12 (100173387): guanine nucleotide-binding protein subunit alpha-12 [K04346]
GNA13 (100461065): guanine nucleotide-binding protein subunit alpha-13 [K04639]
ARHGEF1 (100438951): rho guanine nucleotide exchange factor 1 isoform X1 [K12330]
ARHGEF11 (100450531): rho guanine nucleotide exchange factor 11 isoform X2 [K12331]
ARHGEF12 (100457621): rho guanine nucleotide exchange factor 12 isoform X1 [K07532]
AKAP13 (100454484): A-kinase anchor protein 13 isoform X5 [K16529]
ROCK1 (100432582): rho-associated protein kinase 1 isoform X1 [K04514; EC 2.7.11.39]
ROCK2 (100461801): rho-associated protein kinase 2 [K04514, K17388; EC 2.7.11.39, 2.7.11.39]
CTNNB1 (100173739): catenin beta-1 [K02105]
PTGER1 (100438451): prostaglandin E2 receptor EP1 subtype [K04258]
PTGER2 (100440992): prostaglandin E2 receptor EP2 subtype [K04259]
PTGER3 (100447375): prostaglandin E2 receptor EP3 subtype isoform X3 [K04260]
PTGER4 (100445063): prostaglandin E2 receptor EP4 subtype [K04261]
GNAS (100442753): guanine nucleotide-binding protein G(s) subunit alpha isoforms XLas isoform X3 [K04632]
GNAS (103888841): guanine nucleotide-binding protein G(s) subunit alpha isoform X1 [K04632]
GSK3B (100447772): glycogen synthase kinase-3 beta isoform X1 [K03083; EC 2.7.11.26]
CCND1 (100171625): G1/S-specific cyclin-D1 [K04503]
MYC (100456735): myc proto-oncogene protein [K04377]
IL6R (100459702): interleukin-6 receptor subunit alpha isoform X2 [K05055]
JAK1 (100433477): tyrosine-protein kinase JAK1 isoform X1 [K11217; EC 2.7.10.2]
STAT3 (100171541): signal transducer and activator of transcription 3 [K04692]
VEGFA (100448769): vascular endothelial growth factor A, long form isoform X1 [K05448]
MAP2K6 (100448382): dual specificity mitogen-activated protein kinase kinase 6 isoform X1 [K04433; EC 2.7.12.2]
MAPK14 (100449269): mitogen-activated protein kinase 14 isoform X1 [K04441; EC 2.7.11.24]
MAPK13 (100449853): mitogen-activated protein kinase 13 isoform X1 [K04441; EC 2.7.11.24]
MAPK12 (100437263): mitogen-activated protein kinase 12 isoform X2 [K04441; EC 2.7.11.24]
MAPK11 (100438358): mitogen-activated protein kinase 11 isoform X1 [K04441; EC 2.7.11.24]
CREB1 (100294619): cyclic AMP-responsive element-binding protein 1 [K05870]
ATF2 (100450554): cyclic AMP-dependent transcription factor ATF-2 isoform X1 [K04450]
ATF4 (100462459): cyclic AMP-dependent transcription factor ATF-4 [K04374]
100431578: cyclic AMP-dependent transcription factor ATF-4 [K04374]
CREB3L1 (100432292): cyclic AMP-responsive element-binding protein 3-like protein 1 isoform X1 [K09048]
CREB3L4 (100436186): cyclic AMP-responsive element-binding protein 3-like protein 4 isoform X1 [K09048]
CREB3 (100438869): cyclic AMP-responsive element-binding protein 3 [K09048]
CREB3L2 (100127093): cyclic AMP-responsive element-binding protein 3-like protein 2 [K09048]
CREB3L3 (100441756): cyclic AMP-responsive element-binding protein 3-like protein 3 isoform X1 [K09048]
CREB5 (100439720): cyclic AMP-responsive element-binding protein 5 isoform X3 [K09047]
ATF6B (100172895): cyclic AMP-dependent transcription factor ATF-6 beta [K09049]
CXCL12 (100173045): stromal cell-derived factor 1 precursor [K10031]
CXCR4 (100451032): C-X-C chemokine receptor type 4 isoform X1 [K04189]
PRKCA (100434355): protein kinase C alpha type isoform X2 [K02677; EC 2.7.11.13]
PRKCB (100439900): protein kinase C beta type isoform X2 [K19662; EC 2.7.11.13]
PRKCG (100451563): protein kinase C gamma type isoform X1 [K19663; EC 2.7.11.13]
PTK2B (100174613): protein-tyrosine kinase 2-beta [K05871; EC 2.7.10.2]
PTK2 (100447959): focal adhesion kinase 1 isoform X4 [K05725; EC 2.7.10.2]
BCAR1 (103889518): breast cancer anti-estrogen resistance protein 1 isoform X1 [K05726]
CRK (100452410): adapter molecule crk isoform X1 [K04438]
CRKL (100443298): crk-like protein [K04438]
PXN (100173313): paxillin isoform X2 [K05760]
IL10RA (100436549): interleukin-10 receptor subunit alpha [K05134]
IL10RB (100442754): interleukin-10 receptor subunit beta isoform X1 [K05135]
CXCR2 (100461066): C-X-C chemokine receptor type 2 [K05050]
CCR1 (112132689): C-C chemokine receptor type 1 [K04176]
CCR3 (100442868): C-C chemokine receptor type 3 isoform X1 [K04178]
CCR5 (100190809): C-C chemokine receptor type 5 [K04180]
TAP1 (100444044): antigen peptide transporter 1 isoform X1 [K05653; EC 7.4.2.14]
TAP2 (100444404): antigen peptide transporter 2 [K05654; EC 7.4.2.14]
TAPBP (100431428): tapasin isoform X2 [K08058]
PDIA3 (100174305): protein disulfide-isomerase A3 precursor [K08056; EC 5.3.4.1]
CALR (100451803): calreticulin [K08057]
DKFZP469M1914 (100173719): major histocompatibility complex, class I, C precursor [K06751]
DKFZP469I0912 (100189734): DKFZP469I0912 protein isoform X1 [K06751]
100432875: HLA class I histocompatibility antigen, alpha chain F isoform X1 [K06751]
100456603: LOW QUALITY PROTEIN: patr class I histocompatibility antigen, A-126 alpha chain-like [K06751]
100440558: popy class I histocompatibility antigen, alpha chain E isoform X3 [K06751]
100438533: patr class I histocompatibility antigen, B-2 alpha chain isoform X1 [K06751]
100435866: popy Class I histocompatibility antigen, A-1 alpha chain [K06751]
100450716: HLA class I histocompatibility antigen, alpha chain G isoform X1 [K06751]
100452132: class I histocompatibility antigen, Gogo-B*0102 alpha chain isoform X1 [K06751]
100435133: saoe class I histocompatibility antigen, A alpha chain-like [K06751]
100449631: LOW QUALITY PROTEIN: patr class I histocompatibility antigen, A-126 alpha chain-like [K06751]
B2M (100174579): beta-2-microglobulin isoform X1 [K08055]
CDKN2A (100461015): cyclin-dependent kinase inhibitor 2A isoform X3 [K06621]
MDM2 (100171532): E3 ubiquitin-protein ligase Mdm2 [K06643; EC 2.3.2.27]
TP53 (100435218): cellular tumor antigen p53 [K04451]
CDKN1A (100453682): cyclin-dependent kinase inhibitor 1 isoform X2 [K06625]
CDK4 (100443314): cyclin-dependent kinase 4 [K02089; EC 2.7.11.22]
CDK6 (100454924): cyclin-dependent kinase 6 [K02091; EC 2.7.11.22]
RB1 (100462155): retinoblastoma-associated protein isoform X1 [K06618]
E2F1 (100435851): transcription factor E2F1 [K06620, K17454]
E2F2 (100458002): transcription factor E2F2 isoform X1 [K09389]
E2F3 (100448297): transcription factor E2F3 isoform X1 [K06620]
FASLG (100461418): tumor necrosis factor ligand superfamily member 6 isoform X1 [K04389]
FADD (100439256): FAS-associated death domain protein [K02373]
CASP8 (100172115): caspase-8 [K04398; EC 3.4.22.61]
BID (100173269): BH3-interacting domain death agonist [K04726]
BAX (100450682): apoptosis regulator BAX isoform X2 [K02159]
100460189: Bcl-2 homologous antagonist/killer [K14021]
BAK1 (100432001): bcl-2 homologous antagonist/killer isoform X1 [K14021]
CYCS (100171479): cytochrome c [K08738]
100462404: cytochrome c [K08738]
112128551: cytochrome c [K08738]
100445149: cytochrome c [K08738]
112128607: cytochrome c-like [K08738]
112130824: cytochrome c [K08738]
112132396: cytochrome c [K08738]
112133797: cytochrome c-like [K08738]
112134675: cytochrome c [K08738]
112134685: cytochrome c [K08738]
112134371: cytochrome c [K08738]
112134960: cytochrome c [K08738]
112135506: cytochrome c [K08738]
CASP9 (100460459): caspase-9 isoform X1 [K04399; EC 3.4.22.62]
CASP3 (100435491): caspase-3 [K02187; EC 3.4.22.56]

Compounds on the reference map, across all species:
Calcium cation; Diacylglycerol; Prostaglandin E2; D-myo-Inositol 1,4,5-trisphosphate; Phosphatidylinositol-3,4,5-trisphosphate; Cyclic GMP-AMP

Related pathways:
Arachidonic acid metabolism; Proteasome; MAPK signaling pathway; NF-kappa B signaling pathway; Cell cycle; mTOR signaling pathway; PI3K-Akt signaling pathway; Apoptosis; Antigen processing and presentation; Cytosolic DNA-sensing pathway; JAK-STAT signaling pathway; TNF signaling pathway; Regulation of actin cytoskeleton
